Carbohydrate-active enzymes of one genome, by CAZy family (locus or protein name [GenBank protein]).
Glycoside Hydrolases (GH) in 25 proteins; GlycosylTransferases (GT) in 101 proteins; Carbohydrate Esterases (CE) in 6 proteins; Carbohydrate-Binding Modules (CBM) in 8 proteins

GH1
  NIVACYA_04293 (LacG) [CAD5971437.1]
GH3
  NIVACYA_02768 (Cht60) [CAD5947342.1]
GH13
  NIVACYA_00643 (TvaII) [CAD5913728.1]
  NIVACYA_04273 (TreS) [CAD5971144.1]
  NIVACYA_04281 (TreY) [CAD5971265.1]
GH23
  NIVACYA_03230 (SlT) [CAD5954621.1]
GH24
  NIVACYA_03272 (15) [CAD5955295.1]
GH25
  NIVACYA_00869 [CAD5917319.1]
GH31
  NIVACYA_01336 [CAD5924758.1]
GH38
  NIVACYA_03123 (Ams1) [CAD5952947.1]
GH39
  NIVACYA_03071 (XynB) [CAD5952166.1]
GH57
  NIVACYA_00636 [CAD5913612.1]
GH77
  NIVACYA_03100 (MalQ) [CAD5952586.1]
  NIVACYA_02137 (MalQ) [CAD5937227.1]
GH104
  NIVACYA_03582 [CAD5960213.1]
GH108
  NIVACYA_00571 [CAD5912628.1]
  NIVACYA_03129 [CAD5953046.1]
GH116
  NIVACYA_00782 (Gba2) [CAD5915932.1]
GH133
  NIVACYA_00285 (Gdb1) [CAD5910071.1]
GH135
  NIVACYA_02441 [CAD5942144.1]
GHnc
  NIVACYA_00383 [CAD5910357.1]
GT1
  NIVACYA_02591 (TylN) [CAD5944541.1]
GT2
  NIVACYA_00597 (YfnE) [CAD5913018.1]
  NIVACYA_00706 (KdtX) [CAD5914688.1]
  NIVACYA_00419 [CAD5910464.1]
  NIVACYA_00584 (fragment) [CAD5912814.1]
  NIVACYA_00580 (CpnA) (fragment) [CAD5912752.1]
  NIVACYA_01270 (SeC) [CAD5923699.1]
  NIVACYA_04001 [CAD5966828.1]
  NIVACYA_00976 [CAD5918985.1]
  NIVACYA_01894 (YwdF) [CAD5933501.1]
  NIVACYA_02717 (AglE) [CAD5946531.1]
  NIVACYA_01290 [CAD5924026.1]
  NIVACYA_00975 [CAD5918975.1]
  NIVACYA_01165 (AglG) [CAD5922033.1]
  NIVACYA_02047 (AglE) [CAD5935833.1]
  NIVACYA_02506 (KfoC) [CAD5943193.1]
  NIVACYA_01257 (SeC) [CAD5923501.1]
  NIVACYA_00974 [CAD5918961.1]
  NIVACYA_01849 (RgtE) [CAD5932780.1]
  NIVACYA_03082 (Dpm1) [CAD5952320.1]
  NIVACYA_00977 (AglE) [CAD5919006.1]
  NIVACYA_02914 (AglE) [CAD5949613.1]
  NIVACYA_01933 [CAD5934063.1]
  NIVACYA_02133 [CAD5937163.1]
  NIVACYA_01537 (WcaA) [CAD5928010.1]
  NIVACYA_01164 (KdtX) [CAD5922024.1]
  NIVACYA_02378 [CAD5941134.1]
  NIVACYA_01770 [CAD5931557.1]
GT2+GT2
  NIVACYA_01762 [CAD5931438.1]
  NIVACYA_03470 (RfbC) [CAD5958422.1]
  NIVACYA_03467 [CAD5958372.1]
GT2+GT2+GT4
  NIVACYA_01755 [CAD5931334.1]
  NIVACYA_02519 [CAD5943405.1]
GT2+GT2+GT4+GT2
  NIVACYA_03323 (fragment) [CAD5956100.1]
GT4
  NIVACYA_00591 (Ogt-1) [CAD5912919.1]
  NIVACYA_00146 (Sqd2) [CAD5909651.1]
  NIVACYA_03080 (WalN) [CAD5952295.1]
  NIVACYA_02255 (WcaI) [CAD5939132.1]
  NIVACYA_02969 [CAD5950525.1]
  NIVACYA_01538 (BshA) [CAD5928012.1]
  NIVACYA_01434 [CAD5926332.1]
  NIVACYA_01771 (RfbU) [CAD5931580.1]
  NIVACYA_01778 (PimB) [CAD5931683.1]
  NIVACYA_02677 (RfbU) [CAD5945906.1]
  NIVACYA_01824 (fragment) [CAD5932406.1]
  NIVACYA_01758 (MshA) [CAD5931380.1]
  NIVACYA_02458 [CAD5942414.1]
  NIVACYA_04496 [CAD5985269.1]
  NIVACYA_03560 (BshA) [CAD5959868.1]
  NIVACYA_02434 (EpsD) [CAD5942028.1]
  NIVACYA_03469 [CAD5958405.1]
  NIVACYA_03128 (fragment) [CAD5953036.1]
  NIVACYA_00973 (WcaL) [CAD5918933.1]
  NIVACYA_03078 (MshA) [CAD5952267.1]
  NIVACYA_03910 (GlgM) [CAD5965465.1]
  NIVACYA_04082 [CAD5968126.1]
GT4+GT2+GT2+GT2+GT41
  NIVACYA_01411 (SpY) [CAD5925958.1]
GT4+GT4
  NIVACYA_00473 (MfpsA) [CAD5911083.1]
GT5
  NIVACYA_00954 (Glga1) [CAD5918633.1]
  NIVACYA_02737 (Glga1) [CAD5946843.1]
GT9
  NIVACYA_02012 (RfaQ) [CAD5935283.1]
GT14
  NIVACYA_04003 (Glcat14B) [CAD5966861.1]
GT19
  NIVACYA_02017 (LpxB) [CAD5935356.1]
GT26
  NIVACYA_00449 (TarA) [CAD5910743.1]
GT28
  NIVACYA_04294 (UgtP) [CAD5971464.1]
  NIVACYA_02846 (MurG) [CAD5948583.1]
  NIVACYA_03858 (MurG) (fragment) [CAD5964663.1]
GT35
  NIVACYA_03812 (GlgP) [CAD5963966.1]
  NIVACYA_03174 (GlgP) [CAD5953761.1]
GT39
  NIVACYA_01802 (Ogm4) [CAD5932046.1]
GT41
  NIVACYA_00415 (SeC) [CAD5910452.1]
  NIVACYA_03358 (OgT) [CAD5956654.1]
  NIVACYA_02683 (fragment) [CAD5946008.1]
  NIVACYA_01712 (SeC) [CAD5930683.1]
  NIVACYA_02375 (SpY) [CAD5941093.1]
  NIVACYA_02670 (SpY) [CAD5945797.1]
GT51
  NIVACYA_00689 (PbpF) [CAD5914397.1]
  NIVACYA_02995 (PbpG) [CAD5950929.1]
  NIVACYA_02883 (PbpG) [CAD5949124.1]
  NIVACYA_02893 (MrcA) [CAD5949286.1]
GT60
  NIVACYA_02426 (Gnt1) [CAD5941907.1]
GT75
  NIVACYA_03472 (Stl2) [CAD5958461.1]
GT81
  NIVACYA_02905 (GpgS) [CAD5949477.1]
GT119
  NIVACYA_00064 (MrdB) [CAD5909411.1]
  NIVACYA_01825 (FtsW) [CAD5932422.1]
GT121
  NIVACYA_02762 [CAD5947224.1]
GTnc
  NIVACYA_00248 [CAD5909960.1]
  NIVACYA_00592 (SeC) [CAD5912937.1]
  NIVACYA_00500 [CAD5911484.1]
  NIVACYA_00850 [CAD5917013.1]
  NIVACYA_03466 (SeC) [CAD5958357.1]
  NIVACYA_03077 [CAD5952254.1]
  NIVACYA_01761 [CAD5931430.1]
  NIVACYA_02514 [CAD5943326.1]
GTnc+GT2
  NIVACYA_00585 [CAD5912819.1]
CE4
  NIVACYA_00037 (PdaC) [CAD5909356.1]
  NIVACYA_02992 (PgdA) [CAD5950886.1]
  NIVACYA_03649 (PgdA) [CAD5961298.1]
  NIVACYA_02496 (Cda1) [CAD5943043.1]
CE9
  NIVACYA_03585 (Amdhd2) [CAD5960263.1]
CE11
  NIVACYA_01843 (LpxC) [CAD5932687.1]
CBM48+GH13
  NIVACYA_04282 (TreZ) [CAD5971282.1]
  NIVACYA_00769 (GlgX) [CAD5915723.1]
  NIVACYA_03300 (TreZ) [CAD5955746.1]
  NIVACYA_02610 (GlgB) [CAD5944843.1]
CBM50
  NIVACYA_02863 (LysM) [CAD5948805.1]
  NIVACYA_02305 [CAD5939921.1]
  NIVACYA_00861 (MepM) [CAD5917180.1]
  NIVACYA_01876 [CAD5933208.1]

The entry described above is Planktothrix agardhii NIVA-CYA126/8.